Myo-inositol degradation into D-glucuronate in Viridothelium virens

Class: Polyol metabolism. Proteins placed by automatic annotation (unreviewed entries).

Sub-pathway: D-glucuronate from myo-inositol
Step 1 of 1: inositol oxygenase (EC 1.13.99.1). Genes: EV356DRAFT_443249 (A0A6A6HGD4)
  myo-inositol + O2 = D-glucuronate + H2O + H(+) [RHEA:23696]
